Pathway: Terpenoid backbone biosynthesis - Nitrosopumilus maritimus
KEGG pathway nmr00900
Organism: Nitrosopumilus maritimus (Prokaryotes > Archaea > Nitrososphaerota > Nitrosopumilus)
The steps and any description are KEGG's general ones. This genome's genes are matched to them by orthology.
Class: Metabolism > Metabolism of terpenoids and polyketides

[C5 isoprenoid biosynthesis, mevalonate pathway, archaea (module M00849, complete in this genome)]
1) Acetyl-CoA <=> Acetoacetyl-CoA. 2 Acetyl-CoA <=> CoA + Acetoacetyl-CoA (R00238, EC 2.3.1.9). Catalysed by acetyl-CoA C-acetyltransferase: Nmar_0841, Nmar_1631.
2) Acetoacetyl-CoA + Acetyl-CoA => (S)-3-Hydroxy-3-methylglutaryl-CoA. (S)-3-Hydroxy-3-methylglutaryl-CoA + CoA <=> Acetyl-CoA + H2O + Acetoacetyl-CoA (R01978, EC 2.3.3.10). Catalysed by hydroxymethylglutaryl-CoA synthase: Nmar_0828.
3) (S)-3-Hydroxy-3-methylglutaryl-CoA <=> (R)-Mevalonate. (R)-Mevalonate + CoA + 2 NAD+ <=> (S)-3-Hydroxy-3-methylglutaryl-CoA + 2 NADH + 2 H+ (R02081, EC 1.1.1.88). Catalysed by hydroxymethylglutaryl-CoA reductase: Nmar_1560.
4) (R)-Mevalonate => (R)-5-Phosphomevalonate. ATP + (R)-Mevalonate <=> ADP + (R)-5-Phosphomevalonate (R02245, EC 2.7.1.36). Catalysed by mevalonate kinase: Nmar_0315.
5) (R)-5-Phosphomevalonate => trans-Anhydromevalonate 5-phosphate. (R)-5-Phosphomevalonate <=> trans-Anhydromevalonate 5-phosphate + H2O (R12894, EC 4.2.1.182). Catalysed by phosphomecalonate degydratase small subunit: Nmar_0054; phosphomecalonate degydratase large subunit: Nmar_0053.
6) trans-Anhydromevalonate 5-phosphate => Isopentenyl phosphate. trans-Anhydromevalonate 5-phosphate <=> Isopentenyl phosphate + CO2 (R12895, EC 4.1.1.126). Catalysed by flavin prenyltransferase: Nmar_0771; anhydromevalonate phosphate decarboxylase: Nmar_1597.
7) From the product of step 3: (R)-Mevalonate => (R)-Mevalonate 3-phosphate. Reaction R10779. No gene is listed for this step.
8) (R)-Mevalonate 3-phosphate => (R)-Mevalonate 3,5-bisphosphate. Reaction R10780. No gene is listed for this step.
9) (R)-Mevalonate 3,5-bisphosphate => Isopentenyl phosphate. Reaction R10781. No gene is listed for this step.
10) Isopentenyl phosphate => Isopentenyl diphosphate. ATP + Isopentenyl phosphate <=> ADP + Isopentenyl diphosphate (R10093, EC 2.7.4.26). Catalysed by isopentenyl phosphate kinase: Nmar_0314.
11) Isopentenyl diphosphate <=> Dimethylallyl diphosphate (R01123, EC 5.3.3.2). Catalysed by isopentenyl-diphosphate Delta-isomerase: Nmar_0313.

[C10-C20 isoprenoid biosynthesis, bacteria (module M00364, complete in this genome)]
1) Dimethylallyl diphosphate + Isopentenyl diphosphate => Geranyl diphosphate. Dimethylallyl diphosphate + Isopentenyl diphosphate <=> Diphosphate + Geranyl diphosphate (R01658, EC 2.5.1.1). Catalysed by geranylgeranyl diphosphate synthase, type I: Nmar_0312.
2) Geranyl diphosphate + Isopentenyl diphosphate => trans,trans-Farnesyl diphosphate. Geranyl diphosphate + Isopentenyl diphosphate <=> Diphosphate + trans,trans-Farnesyl diphosphate (R02003, EC 2.5.1.10). Catalysed by geranylgeranyl diphosphate synthase, type I: Nmar_0312.
3) trans,trans-Farnesyl diphosphate + Isopentenyl diphosphate => Geranylgeranyl diphosphate. trans,trans-Farnesyl diphosphate + Isopentenyl diphosphate <=> Diphosphate + Geranylgeranyl diphosphate (R02061, EC 2.5.1.29). Catalysed by geranylgeranyl diphosphate synthase, type I: Nmar_0312.

[Further reactions]
* trans,trans-Farnesyl diphosphate => all-trans-Octaprenyl diphosphate. trans,trans-Farnesyl diphosphate + 5 Isopentenyl diphosphate <=> all-trans-Octaprenyl diphosphate + 5 Diphosphate (R09248, EC 2.5.1.90). Catalysed by octaprenyl-diphosphate synthase: Nmar_0287.
* Geranylgeranyl diphosphate => tritrans,heptacis-Undecaprenyl diphosphate. Geranylgeranyl diphosphate + 7 Isopentenyl diphosphate <=> 7 Diphosphate + tritrans,heptacis-Undecaprenyl diphosphate (R09730, EC 2.5.1.89). Catalysed by tritrans,polycis-undecaprenyl-diphosphate synthase [geranylgeranyl-diphosphate specific]: Nmar_1416.

[Modules complete in this genome]
* C10-C20 isoprenoid biosynthesis, bacteria (M00364)
* C10-C20 isoprenoid biosynthesis, archaea (M00365)
* C5 isoprenoid biosynthesis, mevalonate pathway, archaea (M00849)
